S-adenosyl-L-methionine biosynthesis in Riemerella anatipestifer ATCC 11845 = DSM 15868

Class: Amino-acid biosynthesis. Proteins placed by automatic annotation (unreviewed entries).

Sub-pathway: S-adenosyl-L-methionine from L-methionine
Step 1 of 1: methionine adenosyltransferase (EC 2.5.1.6). Genes: metK (RA0C_1706, E4TCS4)
  L-methionine + ATP + H2O = S-adenosyl-L-methionine + phosphate + diphosphate [RHEA:21080]
